Glycine biosynthesis in Halosimplex carlsbadense 2-9-1

Class: Amino-acid biosynthesis. Proteins placed by automatic annotation (unreviewed entries).

Sub-pathway: glycine from L-serine
Step 1 of 1: glycine hydroxymethyltransferase (EC 2.1.2.1). Genes: glyA (C475_11350, M0CSH2), glyA (C475_09344, M0CTB8)
  (6R)-5,10-methylene-5,6,7,8-tetrahydrofolate + glycine + H2O = (6S)-5,6,7,8-tetrahydrofolate + L-serine [RHEA:15481]
